One subsystem of EMBL GEMs Methylobacterium nodulans ORS 2060, a genome-scale metabolic model of Methylobacterium nodulans ORS 2060: 4 reactions and 4 genes.
The model file names no subsystems; reactions are grouped by the subsystem or pathway that their identifiers have in BiGG, VMH, KEGG or MetaCyc, so a group may be only a fragment of its pathway.

reaction | equation | compartment | EC | gene rule | PMID
Glycine C acetyltransferase  irreversible | L-2-Amino-3-oxobutanoate + CoA → Acetyl-CoA + Glycine | cytosol | 2.3.1.37 | WP_015928622.1 | -
HSDx | L-Homoserine + NAD+ ⇌ L-Aspartate 4-semialdehyde + H+ + NADH | cytosol | 1.1.1.3 | WP_015929850.1 | -
L-allo-Threonine Aldolase | L-Allo-threonine → Acetaldehyde + Glycine | cytosol | 4.1.2.5 | WP_015927873.1 or WP_015929983.1 | -
Threonine aldolase | L-Threonine → Acetaldehyde + Glycine | cytosol | 4.1.2.5 | WP_015927873.1 or WP_015929983.1 | -

Genes: WP_015928622.1, WP_015929850.1, WP_015927873.1, WP_015929983.1

Subsystem: Glycine, serine, alanine, and threonine metabolism